Pyrimidine metabolism - Panicum hallii (Hall's panicgrass)
KEGG pathway phai00240
Organism: Panicum hallii (Hall's panicgrass) (Eukaryotes > Plants > Monocots > Grass family)
Projected from a reference pathway through KEGG orthologs, so not all of it need apply to this organism.
Class: Metabolism > Nucleotide metabolism

Pyrimidine degradation, uracil => beta-alanine, thymine => 3-aminoisobutanoate (module M00046, complete in this genome)
Step 1: Uracil <=> 5,6-Dihydrouracil. 5,6-Dihydrouracil + NADP+ <=> Uracil + NADPH + H+ (R00978, EC 1.3.1.2). Catalysed by dihydropyrimidine dehydrogenase (NADP+): 112878734.
Step 2: 5,6-Dihydrouracil <=> 3-Ureidopropionate. 5,6-Dihydrouracil + H2O <=> 3-Ureidopropionate (R02269, EC 3.5.2.2). Catalysed by dihydropyrimidinase: 112893703.
Step 3: 3-Ureidopropionate => beta-Alanine. 3-Ureidopropionate + H2O <=> beta-Alanine + CO2 + Ammonia (R00905, EC 3.5.1.6). Catalysed by beta-ureidopropionase: 112879876.
Step 4: New starting compound: Thymine <=> (R)-5,6-Dihydrothymine. (R)-5,6-Dihydrothymine + NADP+ <=> Thymine + NADPH + H+ (R01415, EC 1.3.1.2). Catalysed by dihydropyrimidine dehydrogenase (NADP+): 112878734.
Step 5: (R)-5,6-Dihydrothymine <=> (R)-3-Ureidoisobutyrate. (R)-5,6-Dihydrothymine + H2O <=> (R)-3-Ureidoisobutyrate (R03055, EC 3.5.2.2). Catalysed by dihydropyrimidinase: 112893703.
Step 6: (R)-3-Ureidoisobutyrate => (R)-3-Amino-2-methylpropanoate. (R)-3-Ureidoisobutyrate + H2O <=> (R)-3-Amino-2-methylpropanoate + CO2 + Ammonia (R04666, EC 3.5.1.6). Catalysed by beta-ureidopropionase: 112879876.

Pyrimidine deoxyribonucleotide biosynthesis, UDP => dTTP (module M00938, complete in this genome)
Step 1: UDP => dUDP. dUDP + Thioredoxin disulfide + H2O <=> Thioredoxin + UDP (R02018, EC 1.17.4.1). Catalysed by ribonucleoside-diphosphate reductase subunit M1: 112890968, 112895156; ribonucleoside-diphosphate reductase subunit M2: 112888488, 112900076.
Step 2: dUDP <=> dUTP. ATP + dUDP <=> ADP + dUTP (R02331, EC 2.7.4.6). Catalysed by nucleoside-diphosphate kinase: 112873962, 112878890, 112882077, 112887995, 112888061.
Step 3: dUTP => dUMP. dUTP + H2O <=> dUMP + Diphosphate (R02100, EC 3.6.1.23). Catalysed by dUTP diphosphatase: 112876523.
Step 4: dUMP => dTMP. dUMP + 5,10-Methylenetetrahydrofolate <=> Dihydrofolate + dTMP (R02101, EC 2.1.1.45). Catalysed by dihydrofolate reductase / thymidylate synthase: 112902480.
Step 5: dTMP => dTDP. ATP + dTMP <=> ADP + dTDP (R02094, EC 2.7.4.9). Catalysed by dTMP kinase: 112881678.
Step 6: dTDP <=> dTTP. ATP + dTDP <=> ADP + dTTP (R02093, EC 2.7.4.6). Catalysed by nucleoside-diphosphate kinase: 112873962, 112878890, 112882077, 112887995, 112888061.

Pyrimidine ribonucleotide biosynthesis, UMP => UDP/UTP,CDP/CTP (module M00052, complete in this genome)
Step 1: UMP <=> UDP. ATP + UMP <=> ADP + UDP (R00158, EC 2.7.4.14, 2.7.4.22). Catalysed by uridylate kinase: 112888458; UMP-CMP kinase: 112887825, 112888540, 112901135.
Step 2: UDP <=> UTP. ATP + UDP <=> ADP + UTP (R00156, EC 2.7.4.6). Catalysed by nucleoside-diphosphate kinase: 112873962, 112878890, 112882077, 112887995, 112888061.
Step 3: UTP => CTP. ATP + UTP + Ammonia <=> ADP + Orthophosphate + CTP (R00571, EC 6.3.4.2). Catalysed by CTP synthase: 112884320, 112886865, 112892294, 112893411. Alternatively: ATP + UTP + L-Glutamine + H2O <=> ADP + Orthophosphate + CTP + L-Glutamate (R00573, EC 6.3.4.2). Catalysed by CTP synthase: 112884320, 112886865, 112892294, 112893411.
Step 4: CTP <=> CDP. ATP + CDP <=> ADP + CTP (R00570, EC 2.7.4.6). Catalysed by nucleoside-diphosphate kinase: 112873962, 112878890, 112882077, 112887995, 112888061.

Deoxyribonucleotide biosynthesis, ADP/GDP/CDP/UDP => dATP/dGTP/dCTP/dUTP (module M00053, complete in this genome)
Step 1: ADP => dADP. dADP + Thioredoxin disulfide + H2O <=> Thioredoxin + ADP (R02017, EC 1.17.4.1). Catalysed by ribonucleoside-diphosphate reductase subunit M1: 112890968, 112895156; ribonucleoside-diphosphate reductase subunit M2: 112888488, 112900076.
Step 2: dADP => dATP. ATP + dADP <=> ADP + dATP (R01137, EC 2.7.4.6). Catalysed by nucleoside-diphosphate kinase: 112873962, 112878890, 112882077, 112887995, 112888061.
Step 3: New starting compound: GDP => dGDP. dGDP + Thioredoxin disulfide + H2O <=> GDP + Thioredoxin (R02019, EC 1.17.4.1). Catalysed by ribonucleoside-diphosphate reductase subunit M1: 112890968, 112895156; ribonucleoside-diphosphate reductase subunit M2: 112888488, 112900076.
Step 4: dGDP => dGTP. ATP + dGDP <=> ADP + dGTP (R01857, EC 2.7.4.6). Catalysed by nucleoside-diphosphate kinase: 112873962, 112878890, 112882077, 112887995, 112888061.
Step 5: New starting compound: CDP => dCDP. dCDP + Thioredoxin disulfide + H2O <=> Thioredoxin + CDP (R02024, EC 1.17.4.1). Catalysed by ribonucleoside-diphosphate reductase subunit M1: 112890968, 112895156; ribonucleoside-diphosphate reductase subunit M2: 112888488, 112900076.
Step 6: dCDP <=> dCTP. ATP + dCDP <=> ADP + dCTP (R02326, EC 2.7.4.6). Catalysed by nucleoside-diphosphate kinase: 112873962, 112878890, 112882077, 112887995, 112888061.
Step 7: New starting compound: UDP => dUDP. Reaction R02018 (112890968, 112895156, 112888488, 112900076), as in step 1 of module M00938.
Step 8: dUDP <=> dUTP. Reaction R02331 (112873962, 112878890, 112882077, 112887995, 112888061), as in step 2 of module M00938.

Further reactions
L-Glutamine => Carbamoyl phosphate. 2 ATP + L-Glutamine + HCO3- + H2O <=> 2 ADP + Orthophosphate + L-Glutamate + Carbamoyl phosphate (R00575, EC 6.3.5.5). Catalysed by carbamoyl-phosphate synthase large subunit: 112892050; carbamoyl-phosphate synthase small subunit: 112872502.
Carbamoyl phosphate => N-Carbamoyl-L-aspartate. Carbamoyl phosphate + L-Aspartate <=> Orthophosphate + N-Carbamoyl-L-aspartate (R01397, EC 2.1.3.2). Catalysed by aspartate carbamoyltransferase catalytic subunit: 112896170.
N-Carbamoyl-L-aspartate <=> (S)-Dihydroorotate. (S)-Dihydroorotate + H2O <=> N-Carbamoyl-L-aspartate (R01993, EC 3.5.2.3). Catalysed by dihydroorotase: 112893610.
(S)-Dihydroorotate <=> Orotate. (S)-Dihydroorotate + Quinone <=> Orotate + Hydroquinone (R01868, EC 1.3.5.2). Catalysed by dihydroorotate dehydrogenase: 112901614.
Orotate + 5-Phospho-alpha-D-ribose 1-diphosphate <=> Orotidine 5'-phosphate. Orotidine 5'-phosphate + Diphosphate <=> Orotate + 5-Phospho-alpha-D-ribose 1-diphosphate (R01870, EC 2.4.2.10). Catalysed by uridine monophosphate synthetase: 112895515, 112895899.
Orotidine 5'-phosphate => UMP. Orotidine 5'-phosphate <=> UMP + CO2 (R00965, EC 4.1.1.23). Catalysed by uridine monophosphate synthetase: 112895515, 112895899.
Uracil => UMP. UMP + Diphosphate <=> Uracil + 5-Phospho-alpha-D-ribose 1-diphosphate (R00966, EC 2.4.2.9). Catalysed by uracil phosphoribosyltransferase: 112886026.
UMP => Uridine. UMP + H2O <=> Uridine + Orthophosphate (R00963, EC 3.1.3.5). Catalysed by 5'/3'-nucleotidase: 112881583, 112895338.
Uridine => UMP. ATP + Uridine <=> ADP + UMP (R00964, EC 2.7.1.48). Catalysed by uridine kinase: 112879824, 112887014, 112892731, 112897169.
Uracil <=> Pseudouridine 5'-phosphate. Uracil + D-Ribose 5-phosphate <=> Pseudouridine 5'-phosphate + H2O (R01055, EC 4.2.1.70). Catalysed by pseudouridylate synthase: 112874670.
Uridine => UMP. UTP + Uridine <=> UDP + UMP (R00967). Catalysed by uridine kinase: 112879824, 112887014, 112892731, 112897169.
Uridine => UMP. GTP + Uridine <=> GDP + UMP (R00968, EC 2.7.1.48). Catalysed by uridine kinase: 112879824, 112887014, 112892731, 112897169.
Uridine => UMP. ITP + Uridine <=> IDP + UMP (R00970). Catalysed by uridine kinase: 112879824, 112887014, 112892731, 112897169.
Uridine => Uracil. Uridine + H2O <=> Uracil + D-Ribose (R01080, EC 3.2.2.3). Catalysed by uridine nucleosidase: 112883602, 112893948, 112895982, 112898042.
Uridine => UMP. dGTP + Uridine <=> dGDP + UMP (R01880). Catalysed by uridine kinase: 112879824, 112887014, 112892731, 112897169.
Uridine => UMP. dTTP + Uridine <=> dTDP + UMP (R02097). Catalysed by uridine kinase: 112879824, 112887014, 112892731, 112897169.
Uridine => UMP. dCTP + Uridine <=> dCDP + UMP (R02327). Catalysed by uridine kinase: 112879824, 112887014, 112892731, 112897169.
Uridine => UMP. dUTP + Uridine <=> dUDP + UMP (R02332). Catalysed by uridine kinase: 112879824, 112887014, 112892731, 112897169.
UDP => UMP. UDP + H2O <=> UMP + Orthophosphate (R00155, EC 3.6.1.5). Catalysed by apyrase: 112873171, 112897031; apyrase: 112874135, 112880023, 112902787, 112902788.
dUMP => dUDP. ATP + dUMP <=> ADP + dUDP (R02098, EC 2.7.4.9). Catalysed by dTMP kinase: 112881678.
dUMP => Deoxyuridine. dUMP + H2O <=> Deoxyuridine + Orthophosphate (R02102, EC 3.1.3.5, 3.1.3.89). Catalysed by 5'/3'-nucleotidase: 112881583, 112895338; 5'-deoxynucleotidase: 112879103, 112893835.
Deoxyuridine => dUMP. ATP + Deoxyuridine <=> ADP + dUMP (R02099, EC 2.7.1.21). Catalysed by thymidine kinase: 112878342.
dTMP => Thymidine. dTMP + H2O <=> Thymidine + Orthophosphate (R01569, EC 3.1.3.5, 3.1.3.89). Catalysed by 5'/3'-nucleotidase: 112881583, 112895338; 5'-deoxynucleotidase: 112879103, 112893835.
Thymidine => dTMP. ATP + Thymidine <=> ADP + dTMP (R01567, EC 2.7.1.21). Catalysed by thymidine kinase: 112878342.
dTDP => dTMP. dTDP + H2O <=> dTMP + Orthophosphate (R02092, EC 3.6.1.5). Catalysed by apyrase: 112873171, 112897031; apyrase: 112874135, 112880023, 112902787, 112902788.
dTTP => dTDP. dTTP + H2O <=> dTDP + Orthophosphate (R02095, EC 3.6.1.5). Catalysed by apyrase: 112873171, 112897031; apyrase: 112874135, 112880023, 112902787, 112902788.
dTTP => dTMP. dTTP + H2O <=> dTMP + Diphosphate (R11323, EC 3.6.1.9). Catalysed by ectonucleotide pyrophosphatase/phosphodiesterase family member 1/3: 112893368.
UTP => UDP. UTP + H2O <=> UDP + Orthophosphate (R00159, EC 3.6.1.5). Catalysed by apyrase: 112873171, 112897031; apyrase: 112874135, 112880023, 112902787, 112902788.
UTP => UMP. UTP + H2O <=> UMP + Diphosphate (R00662, EC 3.6.1.9). Catalysed by ectonucleotide pyrophosphatase/phosphodiesterase family member 1/3: 112893368.
CTP => CMP. CTP + H2O <=> CMP + Diphosphate (R00515, EC 3.6.1.9). Catalysed by ectonucleotide pyrophosphatase/phosphodiesterase family member 1/3: 112893368.
Cytidine => CMP. ATP + Cytidine <=> ADP + CMP (R00513, EC 2.7.1.48). Catalysed by uridine kinase: 112879824, 112887014, 112892731, 112897169.
CMP => Cytidine. CMP + H2O <=> Cytidine + Orthophosphate (R00511, EC 3.1.3.5, 3.1.3.91). Catalysed by 5'/3'-nucleotidase: 112881583, 112895338; 7-methylguanosine nucleotidase: 112877830.
Cytidine => CMP. UTP + Cytidine <=> UDP + CMP (R00516). Catalysed by uridine kinase: 112879824, 112887014, 112892731, 112897169.
CMP <=> CDP. ATP + CMP <=> ADP + CDP (R00512, EC 2.7.4.14). Catalysed by UMP-CMP kinase: 112887825, 112888540, 112901135.
CDP => CMP. CDP + H2O <=> CMP + Orthophosphate (R00514, EC 3.6.1.5). Catalysed by apyrase: 112873171, 112897031; apyrase: 112874135, 112880023, 112902787, 112902788.
dCTP => dCMP. dCTP + H2O <=> dCMP + Diphosphate (R01668, EC 3.6.1.12). Catalysed by dCTP diphosphatase: 112889045, 112899722, 112900283.
dCMP => dUMP. dCMP + H2O <=> dUMP + Ammonia (R01663, EC 3.5.4.12). Catalysed by dCMP deaminase: 112894130.
dCMP => Deoxycytidine. dCMP + H2O <=> Deoxycytidine + Orthophosphate (R01664, EC 3.1.3.5, 3.1.3.89). Catalysed by 5'/3'-nucleotidase: 112881583, 112895338; 5'-deoxynucleotidase: 112879103, 112893835.
dCMP <=> dCDP. ATP + dCMP <=> ADP + dCDP (R01665, EC 2.7.4.14). Catalysed by UMP-CMP kinase: 112887825, 112888540, 112901135.
2'-Deoxy-5-hydroxymethylcytidine-5'-diphosphate => 2'-Deoxy-5-hydroxymethylcytidine-5'-triphosphate. 2'-Deoxy-5-hydroxymethylcytidine-5'-diphosphate + ATP <=> 2'-Deoxy-5-hydroxymethylcytidine-5'-triphosphate + ADP (R00139, EC 2.7.4.6). Catalysed by nucleoside-diphosphate kinase: 112873962, 112878890, 112882077, 112887995, 112888061.
Deoxycytidine => Deoxyuridine. Deoxycytidine + H2O <=> Deoxyuridine + Ammonia (R02485, EC 3.5.4.5). Catalysed by cytidine deaminase: 112893792.
Cytidine => CMP. GTP + Cytidine <=> GDP + CMP (R00517, EC 2.7.1.48). Catalysed by uridine kinase: 112879824, 112887014, 112892731, 112897169.
Cytidine => CMP. dATP + Cytidine <=> dADP + CMP (R01548). Catalysed by uridine kinase: 112879824, 112887014, 112892731, 112897169.
Cytidine => Uridine. Cytidine + H2O <=> Uridine + Ammonia (R01878, EC 3.5.4.5). Catalysed by cytidine deaminase: 112893792.
Cytidine => CMP. dGTP + Cytidine <=> dGDP + CMP (R02091). Catalysed by uridine kinase: 112879824, 112887014, 112892731, 112897169.
Cytidine => CMP. dCTP + Cytidine <=> dCDP + CMP (R02371). Catalysed by uridine kinase: 112879824, 112887014, 112892731, 112897169.
Cytidine => CMP. dUTP + Cytidine <=> dUDP + CMP (R02372). Catalysed by uridine kinase: 112879824, 112887014, 112892731, 112897169.
CTP => CDP. CTP + H2O <=> CDP + Orthophosphate (R00569, EC 3.6.1.5). Catalysed by apyrase: 112873171, 112897031; apyrase: 112874135, 112880023, 112902787, 112902788.
3'-UMP => Uridine. 3'-UMP + H2O <=> Uridine + Orthophosphate (R01877, EC 3.1.3.6). Catalysed by 5'/3'-nucleotidase: 112881583, 112895338.
3'-CMP => Cytidine. 3'-CMP + H2O <=> Cytidine + Orthophosphate (R02370, EC 3.1.3.6). Catalysed by 5'/3'-nucleotidase: 112881583, 112895338.

Compounds on the reference map, across all species
UDP; DNA; RNA; CMP; CTP; L-Glutamine; UTP; Urea; beta-Alanine; UMP; Uracil; CDP; 5-Phospho-alpha-D-ribose 1-diphosphate; Carbamoyl phosphate; Thymine; Thymidine; 3-Oxopropanoate; dCMP; Orotate; Uridine; (S)-Dihydroorotate; dTDP; dTMP; dUMP; Cytosine; Malonate; 5,6-Dihydrouracil; N-Carbamoyl-L-aspartate; dCTP; dTTP; dUTP; Cytidine; Deoxyuridine; 2-Deoxy-D-ribose 1-phosphate; dCDP; Barbiturate; Deoxycytidine; 3',5'-Cyclic CMP; 3-Hydroxypropanoate; Orotidine 5'-phosphate; Pseudouridine 5'-phosphate; (R)-3-Amino-2-methylpropanoate; dUDP; 3'-UMP; Carbamate; Pseudouridine; Methylmalonate; 2',3'-Cyclic CMP; 2',3'-Cyclic UMP; 5-Methylcytosine; 3-Ureidopropionate; 5-Hydroxymethyldeoxycytidylate; 5-Methylbarbiturate; 3'-CMP; P1,P4-Bis(5'-uridyl) tetraphosphate; 2'-Deoxy-5-hydroxymethylcytidine-5'-diphosphate; 2'-Deoxy-5-hydroxymethylcytidine-5'-triphosphate; 3-Oxo-3-ureidopropanoate; (Z)-3-Ureidoacrylate peracid; (Z)-3-Peroxyaminoacrylate; Aminoacrylate; Ureidoacrylate; 3-Oxo-3-ureidoisobutyrate; (R)-5,6-Dihydrothymine; (R)-3-Ureidoisobutyrate; 3',5'-Cyclic UMP

Modules complete in this genome
Pyrimidine degradation, uracil => beta-alanine, thymine => 3-aminoisobutanoate (M00046)
Pyrimidine ribonucleotide biosynthesis, UMP => UDP/UTP,CDP/CTP (M00052)
Deoxyribonucleotide biosynthesis, ADP/GDP/CDP/UDP => dATP/dGTP/dCTP/dUTP (M00053)
Pyrimidine deoxyribonucleotide biosynthesis, UDP => dTTP (M00938)

Related pathways
Pentose phosphate pathway; Arginine biosynthesis; Alanine, aspartate and glutamate metabolism; Valine, leucine and isoleucine degradation; beta-Alanine metabolism
